Cysteine and methionine metabolism in unclassified Oscillospiraceae (metagenomic species pangenome msp_0855)
Subsystem of Gut microbiome atlas model msp_0855, a genome-scale metabolic model of unclassified Oscillospiraceae (metagenomic species pangenome msp_0855). It holds 24 reactions.
The model file names no subsystems; reactions are grouped by the subsystem or pathway that their identifiers have in BiGG, VMH, KEGG or MetaCyc, so a group may be only a fragment of its pathway.

1. L-Serine hydro-lyase (deaminating), EC 4.3.1.17
   L-Serine ⇌ H2O + Dehydroalanine  (cytosol)

2. Methylthioadenosine methylthioribohydrolase, EC 3.2.2.16, 3.2.2.9
   H2O + 5-Methylthioadenosine ⇌ Adenine + 5-Methylthio-D-ribose  (cytosol)

3. S-Adenosyl-L-homocysteine homocysteinylribohydrolase, EC 3.2.2.9
   H2O + S-Adenosyl-homocysteine ⇌ Adenine + S-Ribosylhomocysteine  (cytosol)

4. Acetyl-CoA:L-homoserine O-acetyltransferase, EC 2.3.1.31
   Acetyl-CoA + L-Homoserine → CoA + O-Acetyl-L-homoserine  (cytosol)

5. O-Acetyl-L-homoserine acetate-lyase (adding methanethiol), EC 2.5.1.49, 4.2.99.8, 4.2.99.10
   H2S + O-Acetyl-L-homoserine → Acetate + H+ + Homocysteine  (cytosol)

6. O-Acetyl-L-homoserine succinate-lyase (adding cysteine), EC 2.5.1.49, 4.2.99.9
   L-Cysteine + O-Acetyl-L-homoserine ⇌ Acetate + Cystathionine  (cytosol)

7. 5-Methyltetrahydrofolate:L-homocysteine S-methyltransferase, EC 2.1.1.13, 2.1.1.14
   5-Methyltetrahydrofolate + Homocysteine → L-Methionine + Tetrahydrofolate  (cytosol)

8. ATP:L-methione S-adenosyltransferase, EC 2.5.1.6
   H2O + ATP + L-Methionine ⇌ Phosphate + PPi + S-Adenosyl-L-methionine  (cytosol)

9. S-Adenosyl-L-methionine:DNA (cytosine-5-)-methyltransferase, EC 2.1.1.37
   S-Adenosyl-L-methionine + DNA cytosine → S-Adenosyl-homocysteine + H+ + DNA 5-methylcytosine  (cytosol)

10. L-Methionine methanethiol-lyase (deaminating), EC 4.4.1.11
   H2O + L-Methionine ⇌ NH3 + 2-Oxobutyrate + MTTL  (cytosol)

11. O-Acetyl-L-homoserine acetate-lyase (adding methanethiol), EC 2.5.1.49
   H2S2O3 + O-Acetyl-L-homoserine + trdrd → Acetate + Sulfite + Homocysteine + trdox  (cytosol)

12. Succinyl-CoA:L-homoserine O-succinyltransferase, EC 2.3.1.46
   Succinyl-CoA + L-Homoserine → CoA + O-Succinyl-L-homoserine  (cytosol)

13. O-Succinyl-L-homoserine succinate-lyase (adding cysteine), EC 2.5.1.48, 4.2.99.9
   H2O + O-Succinyl-L-homoserine → NH3 + Succinate + H+ + 2-Oxobutyrate  (cytosol)

14. O-Succinyl-L-homoserine succinate-lyase (adding cysteine), EC 2.5.1.48, 4.2.99.9, 2.5.1.-
   H2S + O-Succinyl-L-homoserine → Succinate + H+ + Homocysteine  (cytosol)

15. D-Cysteine sulfide-lyase (deaminating), EC 4.4.1.15
   H2O + D-Cysteine → NH3 + Pyruvate + H2S  (cytosol)

16. L-Cystine Lysteine-lyase (deaminating), EC 4.4.1.1, 4.4.1.8
   H2O + L-Cystine ⇌ NH3 + Pyruvate + Thiocysteine  (cytosol)

17. O3-Acetyl-L-serine acetate-lyase (adding hydrogen sulfide), EC 2.5.1.47, 2.5.1.65, 4.2.99.8
   H2S + O-Acetyl-L-serine → Acetate + H+ + L-Cysteine  (cytosol)

18. L-Cysteine L-homocysteine-lyase (deaminating), EC 4.1.99.1, 4.4.1.1, 4.4.1.8
   H2O + L-Cysteine → NH3 + Pyruvate + H2S  (cytosol)

19. L-Cysteine:oxygen oxidoreductase, EC 1.13.11.20
   O2 + L-Cysteine → H+ + 3-Sulfinoalanine  (cytosol)

20. L-Cysteine:2-oxoglutarate aminotransferase, EC 2.6.1.3, 2.6.1.1
   2-Oxoglutarate + L-Cysteine ⇌ L-Glutamate + Mercaptopyruvate  (cytosol)

21. L-Cysteate:2-oxoglutarate aminotransferase, EC 2.6.1.1
   2-Oxoglutarate + L-Cysteate ⇌ L-Glutamate + 3-Sulfopyruvate  (cytosol)

22. 3-Sulfino-L-alanine:2-oxoglutarate aminotransferase, EC 2.6.1.1
   L-Glutamate + 3-Sulfinopyruvate → 2-Oxoglutarate + 3-Sulfinoalanine  (cytosol)

23. 2,3-diketo-5-methylthiopentyl-1-phosphate enolase, EC 3.1.3.77
   2,3-diketo5-methylthio-1-phosphopentane ⇌ H+ + 2-Hydroxy-3-keto-5-methylthiopentenyl-1-phosphate  (cytosol)

24. L-cysteate bisulfite-lyase (deaminating), EC 4.4.1.25
   H2O + L-Cysteate → NH3 + Pyruvate + Sulfite  (cytosol)